Clusters of the STRING functional association network
Organism: Oryzias latipes
Each line gives the genes, then the name.

fstl4, dnajc12, LOC101169111, ENSORLP00000045335, LOC101163658 -> Na,K-Atpase Interacting protein, and Follistatin-N-terminal domain-like
proser1, RELL1, LOC105354400, LOC101175418, NHLRC3, pphln1 -> Mixed, incl. Periphilin-1, and TNF receptor family, RELT
LOC101157228, znf280d, hmcn1, LOC101172093, LOC101165671, LOC101165068, TFAP4, LOC101158222, antxr2, LOC101167728, ENSORLP00000038589, ENSORLP00000038806, LOC101163475, LOC101159043, CLVS1, praf2, LOC101175405 -> Mixed, incl. SH3-binding 5, and Anthrax toxin receptor, C-terminal
hmcn1, LOC101172093, LOC101165068, antxr2, LOC101167728, ENSORLP00000038589, ENSORLP00000038806, LOC101163475, LOC101159043, CLVS1, praf2 -> Anthrax toxin receptor, C-terminal, and Signal transduction by L1
LOC101172093, antxr2, LOC101167728, ENSORLP00000038806, LOC101163475, LOC101159043 -> Anthrax toxin receptor, C-terminal, and SH3-binding 5
LOC101157228, znf280d, LOC101165671, TFAP4, LOC101158222, LOC101175405 -> Mixed, incl. Positive regulation of cysteine-type endopeptidase activity involved in apoptotic signaling pathway, and P33 mono-oxygenase
LOC101165867, sash3, LOC101175018, Arhgap30, LOC101163907, LOC101156763, LOC101168137, plek, svop, nbeal2, H2LYT8_ORYLA, wdfy1, gab3, plek2, slc38a2, slc38a4, plekha6, ZBTB38, LOC101155816, pld5, pik3ap1, zc3h12d, LOC101167047, tmem260, gpr155, pxk, lta4h, LOC101168429, ENSORLP00000027518, LOC101166293, LOC101170708, ENSORLP00000029578, ENSORLP00000030433, alox5ap, C14h11orf87, ltc4s, ENSORLP00000031929, HSH2D, LOC101174939, LOC101157123, carmil1, lrmp, ENSORLP00000036346, LOC101157014, tnk1, LOC101161446, LOC105358849, snx21, Wdfy4, LOC101162349, tspan6, LOC101174165, ENSORLP00000042425, ENSORLP00000042647, LOC100049373, c13h11orf53, snx29 -> Mostly uncharacterized, incl. Glutamine transport, and Neurobeachin, beta-propeller domain
LOC101165867, LOC101175018, LOC101163907, LOC101156763, plek, svop, nbeal2, H2LYT8_ORYLA, wdfy1, gab3, plek2, slc38a2, slc38a4, plekha6, pld5, zc3h12d, gpr155, LOC101166293, ENSORLP00000029578, ENSORLP00000030433, C14h11orf87, ENSORLP00000031929, LOC101157123, carmil1, ENSORLP00000036346, LOC101157014, LOC101161446, Wdfy4, LOC101162349, LOC101174165, ENSORLP00000042425, ENSORLP00000042647, LOC100049373, c13h11orf53 -> Mixed, incl. Glutamine transport, and Neurobeachin, beta-propeller domain
LOC101165867, LOC101175018, LOC101163907, LOC101156763, plek, svop, nbeal2, H2LYT8_ORYLA, wdfy1, gab3, plek2, slc38a2, plekha6, pld5, gpr155, LOC101166293, ENSORLP00000029578, ENSORLP00000030433, ENSORLP00000031929, LOC101157123, carmil1, ENSORLP00000036346, LOC101161446, Wdfy4, ENSORLP00000042425, ENSORLP00000042647, LOC100049373 -> Mixed, incl. Neurobeachin, beta-propeller domain, and DEP domain
LOC101165867, nbeal2, H2LYT8_ORYLA, wdfy1, slc38a2, LOC101166293, ENSORLP00000029578, ENSORLP00000030433, ENSORLP00000031929, LOC101157123, ENSORLP00000036346, LOC101161446, Wdfy4, ENSORLP00000042647 -> Mixed, incl. Neurobeachin, beta-propeller domain, and WD repeat and FYVE domain-containing protein 1/2
LOC101165867, ENSORLP00000030433, ENSORLP00000031929, ENSORLP00000036346, ENSORLP00000042647 -> Neurobeachin, beta-propeller domain, and PH domain associated with Beige/BEACH
H2LYT8_ORYLA, wdfy1, ENSORLP00000029578, LOC101161446, Wdfy4 -> WD repeat and FYVE domain-containing protein 1/2, and Cellular response to virus
plek, svop, gab3, plek2, carmil1 -> Pleckstrin, and CARMIL, pleckstrin homology domain
zc3h12d, C14h11orf87, LOC101162349, LOC101174165, c13h11orf53 -> Rege-1, UBA-like domain, and POU domain, class 2, associating factor 1
sash3, Arhgap30, LOC101168137, ZBTB38, LOC101155816, pik3ap1, LOC101167047, tmem260, pxk, lta4h, LOC101168429, ENSORLP00000027518, LOC101170708, alox5ap, ltc4s, HSH2D, LOC101174939, lrmp, tnk1, LOC105358849, snx21, tspan6, snx29 -> Mixed, incl. Leukotriene biosynthetic process, and Cdc42 binding domain-like
sash3, ZBTB38, LOC101155816, pik3ap1, LOC101167047, lta4h, LOC101168429, ENSORLP00000027518, alox5ap, ltc4s, lrmp, LOC105358849, tspan6 -> Mixed, incl. Leukotriene biosynthetic process, and DBB domain
lta4h, LOC101168429, alox5ap, ltc4s, lrmp, LOC105358849, tspan6 -> Mixed, incl. Leukotriene biosynthetic process, and MRVI1 protein
sash3, ZBTB38, LOC101155816, pik3ap1, LOC101167047, ENSORLP00000027518 -> Mixed, incl. DBB domain, and RhoGAP domain
Arhgap30, LOC101168137, tmem260, pxk, snx21, snx29 -> Mixed, incl. PX domain, and Negative regulation of ATP-dependent activity
znf277, LOC101164723, LOC101171986, H2LNC9_ORYLA, tbc1d31, ttc19, LOC101156750, tmem170b, smim4, CXorf21, nt5dc2, LOC101156472, zhx2, ccdc28a, ZHX1, TMEM168, olfml1, LOC101173948, rab5if, LOC101160329, LOC101167660, Tmem223, C11h1orf216, jakmip3, ttc14, ZHX1-2, zhx3, ENSORLP00000038473, zmynd19, LOC101163485, c22h5orf63, ENSORLP00000041238 -> Mostly uncharacterized, incl. ZHX, C2H2 finger domain, and Respiratory chain complex III assembly
LOC101171986, tbc1d31, ttc19, smim4, CXorf21, nt5dc2, LOC101156472, zhx2, ZHX1, LOC101173948, rab5if, LOC101160329, LOC101167660, Tmem223, C11h1orf216, ZHX1-2, zhx3, ENSORLP00000038473, c22h5orf63 -> Mixed, incl. ZHX, C2H2 finger domain, and Respiratory chain complex III assembly
LOC101171986, tbc1d31, ttc19, LOC101156472, zhx2, LOC101173948, rab5if, LOC101160329, ZHX1-2, zhx3, ENSORLP00000038473 -> Mixed, incl. ZHX, C2H2 finger domain, and Respiratory chain complex III assembly
tbc1d31, zhx2, rab5if, ZHX1-2, zhx3 -> ZHX, C2H2 finger domain, and Rab-GTPase-TBC domain
cdc45, gins1, gins2, mcm6, gins4, gins3 -> GINS complex, and Minichromosome  maintenance proteins
znf277, LOC101164723, H2LNC9_ORYLA, LOC101156750, tmem170b, ccdc28a, TMEM168, olfml1, jakmip3, ttc14, zmynd19, LOC101163485 -> Mixed, incl. Transmembrane protein 168, and HNH nuclease
znf277, H2LNC9_ORYLA, LOC101156750, ccdc28a, jakmip3, ttc14, zmynd19 -> Mixed, incl. HNH nuclease, and Coiled-coil domain-containing protein 28
LOC101164723, tmem170b, TMEM168, olfml1, LOC101163485 -> Transmembrane protein 168, and Transmembrane protein 170
LOC101170195, mtcl1, ARHGAP6, H2LL19_ORYLA, LOC101174058, PCDH8, H2MR18_ORYLA, LOC101167157, LOC101167407, ENSORLP00000027065, ENSORLP00000028889, ENSORLP00000029138, ENSORLP00000029648, LOC101169001, MARK1, egfl6, ENSORLP00000037782, ENSORLP00000040153, gtdc1, ENSORLP00000041965, rhbdl1, ENSORLP00000043028 -> Mixed, incl. Rho GTPase-activating protein 6/36, and Protein FAM13
ARHGAP6, PCDH8, H2MR18_ORYLA, LOC101167157, LOC101167407, ENSORLP00000027065, ENSORLP00000029138, ENSORLP00000029648, LOC101169001, egfl6, ENSORLP00000040153, ENSORLP00000041965, rhbdl1 -> Mixed, incl. Rho GTPase-activating protein 6/36, and Histamine H3 receptor
ARHGAP6, PCDH8, LOC101167157, LOC101169001, egfl6, ENSORLP00000041965, rhbdl1 -> Mixed, incl. Rho GTPase-activating protein 6/36, and Peptidase S54, rhomboid, metazoan
mtcl1, H2LL19_ORYLA, ENSORLP00000028889, MARK1, ENSORLP00000043028 -> Protein FAM13, and Microtubule bundle
LOC101168366, H2LGX4_ORYLA, LOC101161914, LOC101164846, PCDHAC2, SLC25A25, LOC101174136, LOC101170354, LOC101168251, LOC101157894, ENSORLP00000033813, LOC101163156, TGM1, ENSORLP00000044662 -> Mixed, incl. Fat storage-inducing transmembrane protein 1, and Lipase
LOC101168366, LOC101164846, PCDHAC2, SLC25A25, LOC101174136, LOC101157894, TGM1 -> Mixed, incl. Fat storage-inducing transmembrane protein 1, and CHORD domain
LOC101156630, LOC101159193, PRAG1, c6h15orf39, LOC101157257, H2M2N2_ORYLA, LOC101168249, LOC105355960, H2MFT0_ORYLA, LOC101172006, LOC101173090, LOC101162422, LOC101159533, LOC101175424, LOC101170266, LOC101157495, zbtb4, LOC101159778, btbd9, LOC101155733, LOC101168779, ENSORLP00000032481, LOC105353607, rai1, LOC101174797, LOC101157738, LOC101175262, LOC105356773, LOC105357057, ENSORLP00000035903, LOC101172423, LOC101167777, LOC101169209, ENSORLP00000037277, ENSORLP00000037465, dact3, LOC105356696, ENSORLP00000039876, LOC101162728, LOC101162312, LOC101162244, Ccdc71, LOC101159280, LOC101163436, LOC105354297, LOC105356122, ccdc69, insyn2b, il1rap, ENSORLP00000044435, LOC101162913 -> Mostly uncharacterized, incl. Interleukin-1 receptor family, and Interleukin-1 family
LOC101156630, LOC101159193, PRAG1, c6h15orf39, LOC101157257, H2M2N2_ORYLA, H2MFT0_ORYLA, LOC101162422, LOC101159533, LOC101170266, LOC101157495, zbtb4, btbd9, LOC101155733, LOC101168779, ENSORLP00000032481, LOC101174797, LOC101157738, LOC101175262, LOC105356773, LOC105357057, ENSORLP00000035903, LOC101172423, LOC101169209, ENSORLP00000037465, dact3, LOC105356696, LOC101162312, LOC101162244, Ccdc71, LOC101159280, LOC105354297, LOC105356122, ccdc69, insyn2b, il1rap, ENSORLP00000044435 -> Mixed, incl. Interleukin-1 receptor family, and Interleukin-1 family
LOC101156630, LOC101159193, PRAG1, c6h15orf39, H2MFT0_ORYLA, LOC101162422, LOC101159533, LOC101170266, zbtb4, btbd9, LOC101155733, LOC101168779, ENSORLP00000032481, LOC101174797, LOC101175262, LOC101172423, ENSORLP00000037465, dact3, LOC105356696, LOC101162244, Ccdc71, LOC105354297, LOC105356122, ccdc69, insyn2b -> Mostly uncharacterized, incl. FAM217 family, and CREB3 regulatory factor
LOC101159193, c6h15orf39, LOC101159533, LOC101170266, zbtb4, LOC101155733, LOC101172423, ENSORLP00000037465, dact3, LOC101162244, Ccdc71, insyn2b -> Mostly uncharacterized, incl. FAM217 family, and Domain of unknown function (DUF4656)
LOC101159193, LOC101170266, zbtb4, LOC101172423, ENSORLP00000037465, dact3, Ccdc71 -> Mixed, incl. FAM217 family, and Domain of unknown function (DUF4656)
c6h15orf39, LOC101159533, LOC101155733, LOC101162244, insyn2b -> Mixed, incl. FAM196 family, and Spindlin/spermiogenesis-specific domain superfamily
LOC101156630, PRAG1, H2MFT0_ORYLA, LOC101168779, ENSORLP00000032481, LOC101174797, LOC101175262, LOC105356696, LOC105354297, LOC105356122, ccdc69 -> Mostly uncharacterized, incl. CREB3 regulatory factor, and Junctional cadherin 5-associated protein
